Pathway: Glyoxylate and dicarboxylate metabolism - Haemophilus ducreyi
KEGG pathway hdu00630
Organism: Haemophilus ducreyi (Prokaryotes > Bacteria > other Gammaproteobacteria > Haemophilus)
Genes are placed on KEGG's reference pathway by orthology. The organism may not use every step.
Class: Metabolism > Carbohydrate metabolism

Reactions
2-Phosphoglycolate => Glycolate. 2-Phosphoglycolate + H2O <=> Glycolate + Orthophosphate (R01334, EC 3.1.3.18). Catalysed by phosphoglycolate phosphatase: gph (HD_0176).
Glycine => Ammonia. Glycine + Tetrahydrofolate + NAD+ <=> 5,10-Methylenetetrahydrofolate + Ammonia + CO2 + NADH + H+ (R01221, EC 1.4.1.27). Catalysed by dihydrolipoyl dehydrogenase: lpdA (HD_1623).
(S)-Malate <=> Oxaloacetate. (S)-Malate + NAD+ <=> Oxaloacetate + NADH + H+ (R00342, EC 1.1.1.37). Catalysed by malate dehydrogenase: mdh (HD_0264).
Formate <=> CO2. Formate + NAD+ <=> H+ + CO2 + NADH (R00519, EC 1.17.1.9). Catalysed by formate dehydrogenase subunit gamma: fdnI (HD_1111).
L-Glutamate => L-Glutamine. ATP + L-Glutamate + Ammonia <=> ADP + Orthophosphate + L-Glutamine (R00253, EC 6.3.1.2). Catalysed by glutamine synthetase: glnA (HD_0750).
